One subsystem of EMBL GEMs Frankia symbiont of Datisca glomerata 4085684, a genome-scale metabolic model of Frankia symbiont of Datisca glomerata 4085684: 3 reactions and 7 genes.
The model file names no subsystems; reactions are grouped by the subsystem or pathway that their identifiers have in BiGG, VMH, KEGG or MetaCyc, so a group may be only a fragment of its pathway.

reaction | equation | compartment | EC | gene rule | PMID
Acyl-CoA dehydrogenase (butanoyl-CoA) | Crotonoyl-CoA + H+ + Nicotinamide adenine dinucleotide - reduced -> Butanoyl-CoA + Nicotinamide adenine dinucleotide | cytosol | 1.3.99.2 | WP_013872367.1 or WP_013873135.1 or WP_013873477.1 | -
Acyl-CoA dehydrogenase (hexanoyl-CoA) | H+ + Trans-Hex-2-enoyl-CoA + Nicotinamide adenine dinucleotide - reduced -> Hexanoyl-CoA (n-C6:0CoA) + Nicotinamide adenine dinucleotide | cytosol | 1.3.1.44 | WP_013873477.1 | -
Fatty acid  CoA ligase  tetradecanoate | ATP + Coenzyme A + Tetradecanoate (n-C14:0) -> AMP + Diphosphate + Tetradecanoyl-CoA (n-C14:0CoA) | cytosol | - | WP_013871749.1 or WP_013873413.1 or WP_013874213.1 or WP_013874239.1 | -

Subsystem: Fatty Acid Degradation